adenine and adenosine salvage II in Enterocloster clostridioformis
Subsystem of YL32 (AGStecher/OMM12-Resource), a genome-scale metabolic model of Enterocloster clostridioformis. It holds 6 reactions and 3 genes.

reaction | equation | compartment | EC | gene rule | PMID
Adenosine ribohydrolase | H2O + Adenosine => Adenine + D-Ribose | cytosol | 3.2.2.1 | QQQ99075_1 | -
AMP:diphosphate phospho-D-ribosyltransferase | PRPP + Adenine => PPi + H+ + AMP | cytosol | 2.4.2.7 | QQR03571_1 | -
Adenosine ribohydrolase | H2O + Adenosine <=> Adenine + beta-D-Ribofuranose | cytosol | 3.2.2.1 | QQQ99075_1 | -
GMP:diphosphate 5-phospho-alpha-D-ribosyltransferase | PRPP + Guanine => PPi + H+ + GMP | cytosol | 2.4.2.7 | QQR03216_1 or QQR03571_1 | -
1-(5'-Phosphoribosyl)-5-amino-4-imidazolecarboxamide:pyrophosphate phosphoribosyltransferase | PRPP + 5-Amino-4-imidazolecarboxyamide => PPi + H+ + AICAR | cytosol | 2.4.2.7 | QQR03571_1 | -
adenine phosphoribosyltransferase | PPi + H+ + AICAR <=> PRPP + C04051 | cytosol | 2.4.2.7 | QQR03571_1 | -